L-methionine biosynthesis via de novo pathway in Anaeromyxobacter dehalogenans 2CP-1

Class: Amino-acid biosynthesis. Proteins placed by automatic annotation (unreviewed entries).

Sub-pathway: L-homoserine from L-aspartate
Step 1 of 3: aspartate kinase (EC 2.7.2.4). Genes: A2cp1_3729 (B8J6T3)
  L-aspartate + ATP = 4-phospho-L-aspartate + ADP [RHEA:23776]
Step 3 of 3: homoserine dehydrogenase (EC 1.1.1.3). Genes: A2cp1_4072 (B8J9K2), A2cp1_2310 (B8JAC9)
  L-homoserine + NADP(+) = L-aspartate 4-semialdehyde + NADPH + H(+) [RHEA:15761]

Sub-pathway: L-methionine from L-homocysteine (MetH route)
Step 1 of 1: methionine synthase (EC 2.1.1.13). Genes: A2cp1_0102 (B8J7W9)
  (6S)-5-methyl-5,6,7,8-tetrahydrofolate + L-homocysteine = (6S)-5,6,7,8-tetrahydrofolate + L-methionine [RHEA:11172]

Sub-pathway: O-acetyl-L-homoserine from L-homoserine
Step 1 of 1: homoserine O-acetyltransferase (EC 2.3.1.31); homoserine dehydrogenase (EC 1.1.1.3). Genes: metXA (A2cp1_2553, B8JCF0)
  L-homoserine + acetyl-CoA = O-acetyl-L-homoserine + CoA [RHEA:13701]
  L-homoserine + NAD(+) = L-aspartate 4-semialdehyde + NADH + H(+) [RHEA:15757]
  L-homoserine + NADP(+) = L-aspartate 4-semialdehyde + NADPH + H(+) [RHEA:15761]
